Cytoskeleton organisation > microfilament network > actin organisation > regulator protein (SCAB)
Vanilla planifolia, MapMan bin assignment (PLAZA 5.0)

Identifier: 20.2.3.1
Parent bin: Cytoskeleton organisation > microfilament network > actin organisation

Genes assigned to this bin (5):
HPP92_011887 HPP92_011893 HPP92_011311 HPP92_011288 HPP92_013795
